Staphylococcus pseudintermedius HSP157
======================================

Carbohydrate-active enzymes of this genome, by CAZy family (locus or protein name [GenBank protein]).
Taxonomy ID: 283734
Lineage: cellular organisms; Bacteria; Bacillati; Bacillota; Bacilli; Caryophanales; Staphylococcaceae; Staphylococcus; Staphylococcus intermedius group
Glycoside Hydrolases (GH) in 11 proteins; GlycosylTransferases (GT) in 18 proteins; Carbohydrate Esterases (CE) in 2 proteins; Carbohydrate-Binding Modules (CBM) in 3 proteins

GH1
  K9E72_02580 [UAS68887.1]
GH2
  K9E72_03440 [UAS68418.1]
GH13
  K9E72_01455 (TreC) [UAS68121.1]
  K9E72_02765 [UAS68889.1]
GH20
  K9E72_02990 [UAS68351.1]
GH32
  K9E72_06240 [UAS66961.1]
GH33
  K9E72_11170 [UAS68959.1]
GH73
  K9E72_04885 [UAS68653.1]
  K9E72_03675 [UAS68452.1]
  K9E72_07320 [UAS67110.1]
GHnc
  K9E72_03895 [UAS68488.1]
GT2
  K9E72_03730 [UAS68462.1]
  K9E72_03010 (PgaC) [UAS68355.1]
  K9E72_10920 [UAS67690.1]
  K9E72_12190 [UAS67891.1]
GT4
  K9E72_12040 (GtfA) [UAS67868.1]
  K9E72_10905 [UAS67687.1]
  K9E72_08890 (BshA) [UAS67358.1]
  K9E72_10890 [UAS67684.1]
  K9E72_03210 (GtfA) [UAS68385.1]
  K9E72_04465 [UAS68581.1]
GT8
  K9E72_12030 (fragment) [UAS67866.1]
  K9E72_03215 (GtfB) [UAS68386.1]
  K9E72_12035 (fragment) [UAS67867.1]
GT26
  K9E72_00240 [UAS67949.1]
GT28
  K9E72_11125 [UAS67722.1]
GT51
  K9E72_06670 (SgtB) [UAS67030.1]
  K9E72_07520 [UAS67140.1]
GT119
  K9E72_06010 [UAS68837.1]
CE4
  K9E72_03000 (IcaB) [UAS68353.1]
CE9
  K9E72_02910 (NagA) [UAS68339.1]
CBM50
  K9E72_08790 (EbpS) [UAS67342.1]
CBM50+CBM50
  K9E72_00090 [UAS67925.1]
CBM50+CBM50+CBM50
  K9E72_01665 [UAS68150.1]